KBase model GCF_001708485.1: Vitamin B6 metabolism
Organism: Pseudomonas lurida
12 reactions and 9 genes.
The model file names no subsystems; reactions are grouped by the subsystem or pathway that their identifiers have in BiGG, VMH, KEGG or MetaCyc, so a group may be only a fragment of its pathway.

reaction | equation | compartment | EC | gene rule | PMID
rxn04070_c0: pyridoxine 5'-phosphate synthase | 1-deoxy-D-xylulose5-phosphate + 3-Amino-2-oxopropyl phosphate → 2 H2O + Phosphate + H+ + Pyridoxine phosphate | cytosol | 2.6.99.2 | A7318_RS04645 | -
rxn01396_c0: ATP:pyridoxine 5'-phosphotransferase | ATP + Pyridoxol ⇌ ADP + H+ + Pyridoxine phosphate | cytosol | 2.7.1.-, 2.7.1.35 | A7318_RS27115 | -
rxn00209_c0: Pyridoxine 5-phosphate:oxygen oxidoreductase (deaminating) | O2 + Pyridoxine phosphate → Pyridoxal phosphate + H2O2 | cytosol | 1.4.3.5 | A7318_RS05855 | -
rxn00124_c0: ATP:pyridoxal 5'-phosphotransferase | ATP + Pyridoxal ⇌ ADP + Pyridoxal phosphate + H+ | cytosol | 2.7.1.35 | A7318_RS27115 | -
rxn01331_c0: D-erythrose 4-phosphate:NAD+ oxidoreductase | H2O + NAD + D-Erythrose4-phosphate → NADH + 2 H+ + 4-Phosphoerythronate | cytosol | 1.2.1.72 | A7318_RS22460 or A7318_RS25250 | -
rxn02939_c0: 4-phospho-D-erythronate:NAD+ 2-oxidoreductase | NAD + 4-Phosphoerythronate ⇌ NADH + H+ + 2-Oxo-3-hydroxy-4-phosphobutanoate | cytosol | 1.1.1.290 | A7318_RS06890 | -
rxn03445_c0: O-Phospho-4-hydroxy-L-threonine:2-oxoglutarate aminotransferase | 2-Oxoglutarate + 4-(Phosphonooxy)-threonine ⇌ L-Glutamate + 2-Oxo-3-hydroxy-4-phosphobutanoate | cytosol | 2.6.1.52 | A7318_RS07250 | -
rxn03951_c0: NAD-dependent threonine 4-phosphate dehydrogenase | NAD + 4-(Phosphonooxy)-threonine ⇌ NADH + H+ + 2-Amino-3-oxo-4-phosphonooxybutyrate | cytosol | 1.1.1.262 | A7318_RS24655 | -
rxn03446_c0: O-Phospho-4-hydroxy-L-threonine phospho-lyase (adding water) | H2O + 4-(Phosphonooxy)-threonine → Phosphate + 4-Hydroxy-L-threonine | cytosol | 4.2.3.1 | A7318_RS22280 | -
rxn01807_c0: ATP:pyridoxal 5'-phosphotransferase | ATP + PM ⇌ ADP + H+ + Pyridoxamine phosphate | cytosol | 2.7.1.35 | A7318_RS27115 | -
rxn00208_c0: Pyridoxamine-5'-phosphate:oxygen oxidoreductase (deaminating) | H2O + O2 + Pyridoxamine phosphate → NH3 + Pyridoxal phosphate + H2O2 | cytosol | 1.4.3.5 | A7318_RS05855 | -
rxn05144_c0: Pyridoxal 5-phosphate synthase | L-Glutamine + Glyceraldehyde3-phosphate + D-Ribulose5-phosphate → 3 H2O + Phosphate + Pyridoxal phosphate + L-Glutamate + H+ | cytosol | - | - | -